MapMan bin: Secondary metabolism > phenolics > p-coumaroyl-CoA biosynthesis > p-coumarate:CoA ligase (4CL)
Species: Brassica rapa
Database: MapMan bin assignment (PLAZA 5.0)
Identifier: 9.2.1.3
Parent bin: Secondary metabolism > phenolics > p-coumaroyl-CoA biosynthesis

Genes assigned to this bin (7):
- BraA03t13366Z
- BraA03t13367Z
- BraA05t20849Z
- BraA05t21635Z
- BraA05t21636Z
- BraA05t21638Z
- BraA07t30902Z
